One subsystem of EMBL GEMs Actinomadura atramentaria DSM 43919 SF2197, a genome-scale metabolic model of Actinomadura atramentaria DSM 43919 SF2197: 7 reactions and 4 genes.
The model file names no subsystems; reactions are grouped by the subsystem or pathway that their identifiers have in BiGG, VMH, KEGG or MetaCyc, so a group may be only a fragment of its pathway.

1. FMNH2 dependent monooxygenase
   Reduced FMN + O2 + Taurine → Aminoacetaldehyde + FMN + H+ + H2O + Sulfite  (cytosol)
   Genes: WP_084693374.1

2. Aminoacetaldehyde oxidation
   Aminoacetaldehyde + H2O + NAD+ → Glycine + 2 H+ + NADH  (cytosol)
   Genes: WP_019631389.1

3. Sulfite reductase (ferredoxin dependent)
   8 H+ + Sulfite + 3 Ferredoxin (reduced form 4:2) → 3 H2O + Hydrogen sulfide + 3 Ferredoxin (oxidized form 4:2)  (cytosol)

4. Sulfite reductase (NADPH2), EC 1.8.1.2
   5 H+ + 3 NADPH + Sulfite → 3 H2O + Hydrogen sulfide + 3 NADP+  (cytosol)

5. MSHAMID
   H2O + Bimane conjugated mycothiol (mtb) → 1D-myo-inositol 2-deoxy-D-glucopyranoside + Acetyl-cystine-bimane  (cytosol)
   Genes: WP_026341152.1

6. Mycothiol synthase
   Acetyl-CoA + Cys-1D-myo-inositol 2-deoxy-D-glucopyranoside → CoA + Mycothiol (reduced)  (cytosol)
   Genes: WP_084693348.1

7. PAPSSH, EC 3.6.2.2
   H2O + 3'-Phosphoadenylyl sulfate → 2 H+ + Adenosine 3',5'-bisphosphate + Sulfate  (cytosol)

Genes: WP_019631389.1, WP_084693374.1, WP_026341152.1, WP_084693348.1

Subsystem: Sulfur metabolism